Regulon: Bostr.6864s0138 targets
Species: Boechera stricta
Database: PlantRegMap
Method: promoter motif matches that lie in conserved elements or pass the FunTFBS conservation filter

Targets with a functional binding site (FunTFBS) (6):
Bostr.15697s0369, Bostr.19424s0994, Bostr.7867s0289, Bostr.2983s0128, Bostr.28625s0221, Bostr.30275s0183

Targets with a motif in a conserved element (60):
Bostr.4824s0053 Bostr.28625s0189 Bostr.7867s0025 Bostr.29827s0132 Bostr.26959s0071 Bostr.20903s0110 Bostr.7128s0266 Bostr.20129s0345 Bostr.28625s0294 Bostr.5325s0095 Bostr.0568s0257 Bostr.25993s0557 Bostr.0556s0747 Bostr.19424s1145 Bostr.23794s0808 Bostr.15697s0412 Bostr.2902s0386 Bostr.15774s0060 Bostr.12863s0003 Bostr.2021s0109 Bostr.0556s0681 Bostr.10040s0121 Bostr.12659s0409 Bostr.28625s0207 Bostr.18351s0114
Bostr.19424s0629 Bostr.0556s0746 Bostr.13129s0160 Bostr.10199s0079 Bostr.26833s0140 Bostr.2902s0256 Bostr.29827s0283 Bostr.23794s0018 Bostr.3288s0111 Bostr.12659s0202 Bostr.25993s0270 Bostr.13671s0166 Bostr.13158s0228 Bostr.24513s0061 Bostr.12302s0130 Bostr.23794s0548 Bostr.13158s0227 Bostr.26833s0107 Bostr.26959s0162 Bostr.20505s0186 Bostr.7867s0739 Bostr.29223s0017 Bostr.0556s0083 Bostr.9928s0002 Bostr.7867s0685
Bostr.24399s0061 Bostr.10273s0163 Bostr.20129s0529 Bostr.7128s0056 Bostr.26833s0747 Bostr.7867s0941 Bostr.29827s0088 Bostr.12659s0201 Bostr.22252s0148 Bostr.7200s0119
